# Valine, leucine and isoleucine biosynthesis - Entamoeba invadens
KEGG pathway eiv00290
Organism: Entamoeba invadens (Eukaryotes > Protists > Amoebozoa > Entamoeba)
Projected from a reference pathway through KEGG orthologs, so not all of it need apply to this organism.
Class: Metabolism > Amino acid metabolism

Reactions:
* 3-Methyl-2-oxobutanoic acid => L-Valine. L-Valine + 2-Oxoglutarate <=> 3-Methyl-2-oxobutanoic acid + L-Glutamate (R01214, EC 2.6.1.42). Catalysed by branched-chain amino acid aminotransferase: EIN_095830, EIN_274130.
* (S)-3-Methyl-2-oxopentanoic acid => L-Isoleucine. L-Isoleucine + 2-Oxoglutarate <=> (S)-3-Methyl-2-oxopentanoic acid + L-Glutamate (R02199, EC 2.6.1.42). Catalysed by branched-chain amino acid aminotransferase: EIN_095830, EIN_274130.
* L-Threonine => 2-Oxobutanoate. L-Threonine <=> 2-Oxobutanoate + Ammonia (R00996, EC 4.3.1.19). Catalysed by threonine dehydratase: EIN_080010, EIN_118190, EIN_175580.
* L-Leucine <=> 4-Methyl-2-oxopentanoate. L-Leucine + 2-Oxoglutarate <=> 4-Methyl-2-oxopentanoate + L-Glutamate (R01090, EC 2.6.1.42). Catalysed by branched-chain amino acid aminotransferase: EIN_095830, EIN_274130.
